Organism: Zea mays CML247
Source: MaizeGDB_E2P2_CML247 E2P2 pathway table (computationally predicted pathway/genome database)

Reaction steps:
1. ATP + L-methionine + H2O => S-adenosyl-L-methionine + phosphate + diphosphate (EC 2.5.1.6)
   enzyme: methionine adenosyltransferase, encoded by Zm00023ab134410, Zm00023ab341870, Zm00023ab350540, Zm00023ab365680, Zm00023ab429590
2. S-adenosyl-L-methionine => H+ + S-methyl-5'-thioadenosine + 1-aminocyclopropane-1-carboxylate (EC 4.4.1.14)
   enzyme: 1-aminocyclopropane-1-carboxylate synthase, encoded by Zm00023ab057880, Zm00023ab075270, Zm00023ab124280, Zm00023ab329280, Zm00023ab389420, Zm00023ab441330
3. S-methyl-5'-thioadenosine + H2O => 5-(methylsulfanyl)-D-ribose + adenine (EC 3.2.2.9, 3.2.2.16)
   enzyme: adenosylhomocysteine nucleosidase, encoded by Zm00023ab037940, Zm00023ab122330, Zm00023ab179880, Zm00023ab390130
4. ATP + 5-(methylsulfanyl)-D-ribose => H+ + ADP + S-methyl-5-thio-α-D-ribose 1-phosphate (EC 2.7.1.100)
   enzyme: S-methyl-5-thioribose kinase, encoded by Zm00023ab446210
5. S-methyl-5-thio-α-D-ribose 1-phosphate => 5-(methylsulfanyl)-ribulose 1-phosphate (EC 5.3.1.23)
   enzyme: S-methyl-5-thioribose-1-phosphate isomerase, encoded by Zm00023ab172810
6. 5-(methylsulfanyl)-ribulose 1-phosphate => 5-(methylsulfanyl)-2,3-dioxopentyl 1-phosphate + H2O (EC 4.2.1.109)
   enzyme: methylthioribulose 1-phosphate dehydratase, encoded by Zm00023ab130460, Zm00023ab174230
7. 5-(methylsulfanyl)-2,3-dioxopentyl 1-phosphate => H+ + 2-hydroxy-5-(methylsulfanyl)-3-oxopent-1-enyl 1-phosphate (EC 5.3.2.5)
   no enzyme is linked to this step in the database
8. 2-hydroxy-5-(methylsulfanyl)-3-oxopent-1-enyl 1-phosphate + H2O => 1,2-dihydroxy-5-(methylsulfanyl)pent-1-en-3-one + phosphate (EC 3.1.3.87)
   no enzyme is linked to this step in the database
9. 1,2-dihydroxy-5-(methylsulfanyl)pent-1-en-3-one + dioxygen => H+ + 4-(methylsulfanyl)-2-oxobutanoate + formate (EC 1.13.11.54)
   enzyme: acireductone dioxygenase (Fe(2+)-requiring), encoded by Zm00023ab005490, Zm00023ab049740, Zm00023ab092240, Zm00023ab136300, Zm00023ab242100, Zm00023ab352190, Zm00023ab432750
10. 2-oxoglutaramate + L-methionine <=> L-glutamine + 4-(methylsulfanyl)-2-oxobutanoate (EC 2.6.1)
   no enzyme is linked to this step in the database
11. 2-oxoglutaramate + H2O => 2-oxoglutarate + ammonium (EC 3.5.1.3, 3.5.1.111)
   enzyme: omega-amidase, encoded by Zm00023ab006840, Zm00023ab413110

Genes (28): Zm00023ab134410, Zm00023ab341870, Zm00023ab350540, Zm00023ab365680, Zm00023ab429590, Zm00023ab057880, Zm00023ab075270, Zm00023ab124280, Zm00023ab329280, Zm00023ab389420, Zm00023ab441330, Zm00023ab037940, Zm00023ab122330, Zm00023ab179880, Zm00023ab390130, Zm00023ab446210, Zm00023ab172810, Zm00023ab130460, Zm00023ab174230, Zm00023ab005490, Zm00023ab049740, Zm00023ab092240, Zm00023ab136300, Zm00023ab242100, Zm00023ab352190, Zm00023ab432750, Zm00023ab006840, Zm00023ab413110

This is the pathway L-methionine salvage cycle II (plants)

Identifier: PWY-7270
Synonyms: 5'-methylthioadenosine cycle; superpathway of L-methionine recycling (plants); MTA cycle; Yang cycle
Pathway class: L-methionine Salvage
Sub-pathways: S-methyl-5-thio-α-D-ribose 1-phosphate degradation I; S-methyl-5'-thioadenosine degradation I; S-adenosyl-L-methionine biosynthesis
Linked pathways: S-adenosyl-L-methionine -> spermidine biosynthesis I -> spermine biosynthesis; 1-aminocyclopropane-1-carboxylate -> ethylene biosynthesis I (plants)
Evidence in the reference record: experimental
References: PMID 19946895, 20345605

Summary (from the reference record of this pathway):
The biosynthesis of several important metabolites involves the consumption of L-methionine through the utilization of S-adenosyl-L-methionine (SAM), in a reaction that releases S-methyl-5'-thioadenosine (MTA). These metabilites include polyamines (see spermine biosynthesis, spermidine biosynthesis I and aminopropylcadaverine biosynthesis), ethene (see ethylene biosynthesis I (plants)), and bacterial auto-inducers (see autoinducer AI-1 biosynthesis). S-methyl-5'-thioadenosine is a strong inhibitor of polyamine biosynthesis and transmethylation reactions, and its concentration is tightly regulated through the methionine salvage cycle, where MTA is recycled through a series of reactions back to L-methionine. The methionine salvage pathway, also called the Yang cycle, is present with some variations in all types of organisms [PMID 19946895] (Escherichia coli is a notorious exception). It has been partially characterized from a number of organisms, including bacteria [PMID 8227039, 7852397, 8694776, 9880484, 11371200], plants, yeast [PMID 3906034], protozoal parasites [PMID 8585735, 11443076] and rat [PMID 7007366, 7068632, 7852397]. The pathway was best studied in the Gram-negative bacterium Klebsiella pneumoniae. While most of the pathway is conserved among all organisms, several variants exist that differ in the initial steps of the pathway, between S-methyl-5'-thioadenosine (MTA) and 5-methylthioribulose 1-phosphate (MTRP). These variants, describing bacteria and plants, higher eukaryotes, and protozoa, are described by several pathways under S-methyl-5'-thioadenosine Degradation. This metabolic differences in the early steps of the methionine salvage pathway are being exploited for developing new drugs targeted against pathogenic microorganisms [PMID 2854458, 2153115, 1929327]. Several variants of the methionine salvage cycle are available in MetaCyc. The pathway shown here operates in plants and includes a reaction leading to ethene biosynthesis. About This Pathway The pathway shown here depicts the formation of MTA by the production of ethene, although MTA is also formed during the biosynthesis of other compounds, such polyamines (as described in L-methionine salvage cycle I (bacteria and plants)) and phytosiderophores (as described in 2'-deoxymugineic acid phytosiderophore biosynthesis). The pathway was discovered in plants by Baur and Yang while studying ethylene biosynthesis in apple fruit tissue. They noticed that although initial methionine quantities were only sufficient for the production of ethylene for a few hours, ethylene was being produced for months. Since no volatile sulfur was detected, they had concluded that the methionine pool had to be replenished during ethylene production. Indeed, the pathway plays an important role in plants by preventing the depletion of methionine pools during times of ethylene production. When 1-aminocyclopropane-1-carboxylate is siphoned off to produce ethylene, the methylthio group of S-methyl-5'-thioadenosine (MTA) is recycled to methionine via this pathway. Unlike in higher eukaryotes, where the recycling of MTA to methionine starts with phosphorolytic cleavage by EC 2.4.2.28, S-methyl-5′-thioadenosine phosphorylase to yield S-methyl-5-thio-α-D-ribose 1-phosphate, in most bacteria and plants this conversion is achieved by the action of two enzymes - EC 3.2.2.16, methylthioadenosine nucleosidase and EC 2.7.1.100, S-methyl-5-thioribose kinase, via the intermediate S-methyl-5-thio-D-ribose [PMID 8694776, 10574451] (see S-methyl-5'-thioadenosine degradation I). Once S-methyl-5-thio-α-D-ribose 1-phosphate is formed, it is recycled back to L-methionine in 6 steps, comprising an isomerase, a dehydratase, an enolase, a phosphatase, an oxygenase, and a transaminase. The last enzyme, a glutamine-dependent transaminase, produces the byproduct 2-oxoglutaramate, which is believed to be toxic. Thus an additional enzyme, an ω-amidase that converts the latter to 2-oxoglutarate, is also considered a part of the pathway [PMID 24837359]. A note about EC 1.13.11.54, acireductone dioxygenase [iron(II)-requiring] The reaction catalyzed by EC 1.13.11.54, acireductone dioxygenase [iron(II)-requiring], can occur non-enzymatically in the presence of air. It is yet unknown whether the non-enzymatic reaction occurs in vivo [PMID 7852397]. If the enzyme that usually catalyzes this reaction binds a Ni2+ instead of Fe2+, it catalyzes a different reaction (EC 1.13.11.53, acireductone dioxygenase (Ni2+-requiring)), forming a shunt of the methionine salvage pathway (see 3-methylthiopropanoate biosynthesis) [PMID 7852397, 9880484, 11371200]. While the purpose of this shunt is yet unknown, it has been suggested that it may provide a mechanism for regulating L-methionine levels in vivo [PMID 11371200].
